UMP biosynthesis via de novo pathway in Corynebacterium sanguinis

Class: Pyrimidine metabolism. Proteins placed by automatic annotation (unreviewed entries).

Sub-pathway: (S)-dihydroorotate from bicarbonate
Step 1 of 3: carbamoyl-phosphate synthase (glutamine-hydrolyzing) (EC 6.3.5.5); glutaminase (EC 3.5.1.2). Genes: carA (H0H28_09800, A0A838X4D1)
  hydrogencarbonate + L-glutamine + 2 ATP + H2O = carbamoyl phosphate + L-glutamate + 2 ADP + phosphate + 2 H(+) [RHEA:18633]
  L-glutamine + H2O = L-glutamate + NH4(+) [RHEA:15889]
Step 1 of 3: carbamoyl-phosphate synthase (glutamine-hydrolyzing) (EC 6.3.5.5); carbamoyl-phosphate synthase (ammonia) (EC 6.3.4.16). Genes: carB (H0H28_09795, A0A838WR49)
  hydrogencarbonate + L-glutamine + 2 ATP + H2O = carbamoyl phosphate + L-glutamate + 2 ADP + phosphate + 2 H(+) [RHEA:18633]
  hydrogencarbonate + NH4(+) + 2 ATP = carbamoyl phosphate + 2 ADP + phosphate + 2 H(+) [RHEA:18029]
Step 2 of 3: aspartate carbamoyltransferase (EC 2.1.3.2). Genes: pyrB (H0H28_09810, A0A838WUP7)
  carbamoyl phosphate + L-aspartate = N-carbamoyl-L-aspartate + phosphate + H(+) [RHEA:20013]
Step 3 of 3: dihydroorotase (EC 3.5.2.3). Genes: pyrC (H0H28_09805, A0A6C1TYL1)
  (S)-dihydroorotate + H2O = N-carbamoyl-L-aspartate + H(+) [RHEA:24296]

Sub-pathway: orotate from (S)-dihydroorotate (quinone route)
Step 1 of 1: dihydroorotate dehydrogenase (quinone) (EC 1.3.5.2). Genes: pyrD (H0H28_03650, A0A6I7RB13)
  (S)-dihydroorotate + a quinone = orotate + a quinol [RHEA:30187]

Sub-pathway: UMP from orotate
Step 1 of 2: orotate phosphoribosyltransferase (EC 2.4.2.10). Genes: pyrE (H0H28_04900, A0A6I7R941)
  orotidine 5'-phosphate + diphosphate = orotate + 5-phospho-alpha-D-ribose 1-diphosphate [RHEA:10380]
Step 2 of 2: orotidine-5'-phosphate decarboxylase (EC 4.1.1.23). Genes: pyrF (H0H28_09790, A0A838WXY6)
  orotidine 5'-phosphate + H(+) = UMP + CO2 [RHEA:11596]
